GDP-L-fucose biosynthesis via de novo pathway in Aliiglaciecola lipolytica E3

Class: Nucleotide-sugar biosynthesis. Proteins placed by automatic annotation (unreviewed entries).

Sub-pathway: GDP-L-fucose from GDP-alpha-D-mannose
Step 2 of 2: GDP-L-fucose synthase (EC 1.1.1.271). Genes: fcl (GLIP_1466, K6XQX6)
  GDP-beta-L-fucose + NADP(+) = GDP-4-dehydro-alpha-D-rhamnose + NADPH + H(+) [RHEA:18885]
